MapMan bin: Chromatin organisation > post-translational histone modification > histone lysine methylation > JmjC group histone demethylase activities > histone demethylase (KDM3)
Species: Prasinoderma coloniale
Database: MapMan bin assignment (PLAZA 5.0)
Identifier: 12.3.3.8.1
Parent bin: Chromatin organisation > post-translational histone modification > histone lysine methylation > JmjC group histone demethylase activities

Genes assigned to this bin (1):
- PRCOL_00001660
